Gut microbiome atlas model msp_0632: Exchange and demand reactions
Organism: unclassified Ruminococcaceae (metagenomic species pangenome msp_0632)
129 reactions.

Boundary reactions, boundary, both ways: Cl-; Cu2+; Mg; Ca2+; H2O; H2; Fe2+; fe3; L-Alanine; L-Arginine; L-Asparagine; L-Aspartate; L-Cysteine; L-Glutamate; L-Glutamine; L-Histidine; L-Isoleucine; L-Leucine; L-Lysine; L-Methionine; L-Phenylalanine; L-Threonine; L-Tryptophan; L-Tyrosine; L-Valine; Glycine; L-Proline; Mn2+; Co2+; Folate; H+; Zn2+; L-Serine.
Boundary reactions, boundary, enters the system: Sulfate; Phosphate; D-Glucose; Adenosine; AMP; Deoxyadenosine; Deoxycytidine; D-Ribose; Heme; HYXN; Inosine; LACT; Maltose; Niacin; Pyridoxal; Riboflavin; Sucrose; Thymidine; Thyminose; Uracil; Uridine; PAN; D-Fructose; beta D-Galactose; Starch.
Boundary reactions, boundary, closed by default: NH3; Nitrite; O2; Amylotriose; Cytidine; Cytosine; D-Alanine; Deoxyguanosine; Deoxyinosine; Deoxyuridine; GLUM; Glycerol; GSH; Guanine; Homocysteine; L-Inositol; Ornithine; PPi; XAN; 5'-Deoxyadenosine; Calomide; Cbl; Citrate; Cys-Gly; Dulcose; Glycolaldehyde; Maltohexaose; Methanol; N-Acetyl-D-glucosamine; PM; Putrescine; Sorbitol; Spermidine; Thiamin; TRHL; Oxidized glutathione; Adenine; Nicotinamide; D-Glutamate; N-Acetyl-D-mannosamine; Siroheme; Menaquinone 7; 2-Demethylmenaquinone 8; Menaquinone 8; Ubiquinone-8; Nicotinamide ribonucleotide; 1,2-Diacyl-sn-glycerol dioctadecanoyl; Oxalate; L-Fucose; Amylose; H2O2; Sulfite.
Boundary reactions, boundary, leaves the system: Biomass; Butyrate; D-Lactate; Ethanol; Formate; L-Lactate; Propionate; CO2; Acetate; Succinate; (S,S)-2,3-Butanediol; H2S; Acetaldehyde; Choline; Acetoacetate; Formaldehyde; Fumarate; indol; Isovaleric acid.